Fatty acid degradation - Macrococcoides caseolyticum
KEGG pathway mcl00071
Organism: Macrococcoides caseolyticum (Prokaryotes > Bacteria > Bacilli > Macrococcoides)
Projected from a reference pathway through KEGG orthologs, so not all of it need apply to this organism.
Class: Metabolism > Lipid metabolism

[Reactions]
* Primary alcohol <=> Aldehyde. Primary alcohol + NAD+ <=> Aldehyde + NADH + H+ (R00623, EC 1.1.1.1). Catalysed by S-(hydroxymethyl)glutathione dehydrogenase / alcohol dehydrogenase: adhC (MCCL_1471).
* Aldehyde <=> Fatty acid. Aldehyde + NAD+ + H2O <=> Fatty acid + NADH + H+ (R00631, EC 1.2.1.3). Catalysed by aldehyde dehydrogenase (NAD+): aldA (MCCL_0390).
